Organism: Melospiza melodia. Proteins placed by automatic annotation (unreviewed entries).

Member: N-acylneuraminate cytidylyltransferase (EC 2.7.7.43). Genes: Cmas (MELMEL_R10754, A0A7K4Q071)
  an N-acylneuraminate + CTP = a CMP-N-acyl-beta-neuraminate + diphosphate [RHEA:11344]

Pathway: N-acetylneuraminate metabolism (amino-sugar metabolism) in Melospiza melodia.
